Pentose phosphate pathway in Theileria parva

Class: Carbohydrate degradation. Proteins placed by automatic annotation (unreviewed entries).

Other members. Genes: TP01_0193 (Q4N9C1)
